MapMan bin: Cell cycle organisation > mitosis and meiosis > sister chromatid separation > cohesin regulator complex > component SCC3
Species: Beta vulgaris
Database: MapMan bin assignment (PLAZA 5.0)
Identifier: 13.3.4.1.5
Parent bin: Cell cycle organisation > mitosis and meiosis > sister chromatid separation > cohesin regulator complex

Genes assigned to this bin (1):
- EL10Ac1g01562
